Acarbose and validamycin biosynthesis - Dickeya parazeae
KEGG pathway ddc00525
Organism: Dickeya parazeae (Prokaryotes > Bacteria > Enterobacteria > Dickeya)
The steps and any description are KEGG's general ones. This genome's genes are matched to them by orthology.
Class: Metabolism > Biosynthesis of other secondary metabolites

## Reactions
- D-Glucose 1-phosphate => dTDP-glucose. dTTP + D-Glucose 1-phosphate <=> Diphosphate + dTDP-glucose (R02328, EC 2.7.7.24). Catalysed by glucose-1-phosphate thymidylyltransferase: Dd586_0650, Dd586_1244.
- dTDP-glucose => dTDP-4-oxo-6-deoxy-D-glucose. dTDP-glucose <=> dTDP-4-oxo-6-deoxy-D-glucose + H2O (R06513, EC 4.2.1.46). Catalysed by dTDP-glucose 4,6-dehydratase: Dd586_0649, Dd586_1243.
